# Pentose and glucuronate interconversions - Thermoproteus uzoniensis
KEGG pathway tuz00040
Organism: Thermoproteus uzoniensis (Prokaryotes > Archaea > Thermoproteota > Thermoproteus)
The steps and any description are KEGG's general ones. This genome's genes are matched to them by orthology.
Class: Metabolism > Carbohydrate metabolism

Reactions
  4-Deoxy-L-threo-hex-4-enopyranuronate <=> 5-Dehydro-4-deoxy-D-glucuronate (R13196, EC 4.2.99.25). Catalysed by unsaturated pyranuronate lyase: TUZN_1452.
  D-Ribulose 1-phosphate <=> Glycerone phosphate + Glycolaldehyde (R12696, EC 4.1.2.17). Catalysed by L-fuculose-phosphate aldolase: TUZN_1163.
